Organism: Carica papaya
Source: MapMan bin assignment (PLAZA 5.0)

Genes assigned to this bin (2):
- Cpa.g.sc167.2
- Cpa.g.sc217.13

MapMan bin: Vesicle trafficking > post-Golgi trafficking > vesicle tethering > RAB5-RAB7-dependent pathway > RAB5 canonical effector (EREX)
Identifier: 22.3.4.5.3
Parent bin: Vesicle trafficking > post-Golgi trafficking > vesicle tethering > RAB5-RAB7-dependent pathway
